Glycine biosynthesis in Heliophilum fasciatum

Class: Amino-acid biosynthesis. Proteins placed by automatic annotation (unreviewed entries).

Sub-pathway: glycine from L-serine
Step 1 of 1: glycine hydroxymethyltransferase (EC 2.1.2.1). Genes: glyA (EDD73_106108, A0A4R2RQ01)
  (6R)-5,10-methylene-5,6,7,8-tetrahydrofolate + glycine + H2O = (6S)-5,6,7,8-tetrahydrofolate + L-serine [RHEA:15481]
